MapMan bin: External stimuli response > damage > elicitor peptide precursor (proPEP)
Species: Schrenkiella parvula
Database: MapMan bin assignment (PLAZA 5.0)
Identifier: 26.8.1
Parent bin: External stimuli response > damage

Genes assigned to this bin (7):
- Sp2g27960
- Sp2g27970
- Sp2g27980
- Sp4g01065
- Sp6g33420
- Sp6g33430
- Sp6g33440
